Galactose metabolism in Campylobacter massiliensis

Class: Carbohydrate metabolism. Proteins placed by automatic annotation (unreviewed entries).

Member: UDP-glucose 4-epimerase (EC 5.1.3.2). Genes: galE (H7R39_10415, A0A842J767)
  UDP-alpha-D-glucose = UDP-alpha-D-galactose [RHEA:22168]
